MapMan bin: Vesicle trafficking > endocytic trafficking > ESCRT-mediated sorting > ESCRT-II complex > component VPS25
Species: Acer truncatum
Database: MapMan bin assignment (PLAZA 5.0)
Identifier: 22.4.1.2.2
Parent bin: Vesicle trafficking > endocytic trafficking > ESCRT-mediated sorting > ESCRT-II complex

Genes assigned to this bin (1):
- Atru.chr3.2397
